# Pyruvate metabolism - Myotis myotis (greater mouse-eared bat)
KEGG pathway mmyo00620
Organism: Myotis myotis (greater mouse-eared bat) (Eukaryotes > Animals > Mammals > Chiroptera)
Projected from a reference pathway through KEGG orthologs, so not all of it need apply to this organism.
Class: Metabolism > Carbohydrate metabolism

Pyruvate oxidation, pyruvate => acetyl-CoA (module M00307, complete in this genome)
1) Pyruvate + Thiamin diphosphate => 2-(alpha-Hydroxyethyl)thiamine diphosphate. Pyruvate + Thiamin diphosphate <=> 2-(alpha-Hydroxyethyl)thiamine diphosphate + CO2 (R00014, EC 1.2.4.1). Catalysed by pyruvate dehydrogenase E1 component subunit alpha: PDHA1 (118653930), PDHA2 (118655527); pyruvate dehydrogenase E1 component subunit beta: PDHB (118667939).
2) 2-(alpha-Hydroxyethyl)thiamine diphosphate + Enzyme N6-(lipoyl)lysine <=> [Dihydrolipoyllysine-residue acetyltransferase] S-acetyldihydrolipoyllysine + Thiamin diphosphate (R03270, EC 1.2.4.1). Catalysed by pyruvate dehydrogenase E1 component subunit alpha: PDHA1, PDHA2; pyruvate dehydrogenase E1 component subunit beta: PDHB.
3) [Dihydrolipoyllysine-residue acetyltransferase] S-acetyldihydrolipoyllysine <=> Acetyl-CoA + Enzyme N6-(dihydrolipoyl)lysine. Acetyl-CoA + Enzyme N6-(dihydrolipoyl)lysine <=> CoA + [Dihydrolipoyllysine-residue acetyltransferase] S-acetyldihydrolipoyllysine (R02569, EC 2.3.1.12). Catalysed by pyruvate dehydrogenase E2 component (dihydrolipoyllysine-residue acetyltransferase): DLAT (118664346).
  Alternative to steps 1-3: Pyruvate => Acetyl-CoA. Pyruvate + CoA + NAD+ <=> Acetyl-CoA + CO2 + NADH + H+ (R00209, EC 1.2.1.104). Catalysed by pyruvate dehydrogenase E1 component subunit alpha: PDHA1, PDHA2; pyruvate dehydrogenase E1 component subunit beta: PDHB; dihydrolipoyl dehydrogenase: DLD (118665986); pyruvate dehydrogenase E2 component (dihydrolipoyllysine-residue acetyltransferase): DLAT.
4) Enzyme N6-(dihydrolipoyl)lysine <=> Enzyme N6-(lipoyl)lysine. Enzyme N6-(dihydrolipoyl)lysine + NAD+ <=> Enzyme N6-(lipoyl)lysine + NADH + H+ (R07618, EC 1.8.1.4). Catalysed by dihydrolipoyl dehydrogenase: DLD.

Further reactions
  (S)-Malate <=> Pyruvate + CO2. (S)-Malate + NADP+ <=> Pyruvate + CO2 + NADPH + H+ (R00216, EC 1.1.1.40). Catalysed by malate dehydrogenase (oxaloacetate-decarboxylating)(NADP+): ME1 (118660003), ME3 (118664550).
  Oxaloacetate <=> (S)-Malate. (S)-Malate + NAD+ <=> Oxaloacetate + NADH + H+ (R00342, EC 1.1.1.37). Catalysed by malate dehydrogenase: MDH1 (118668948); malate dehydrogenase: MDH2 (118656408).
  Phosphoenolpyruvate => Pyruvate. ATP + Pyruvate <=> ADP + Phosphoenolpyruvate (R00200, EC 2.7.1.40). Catalysed by pyruvate kinase: PKM (118675415); pyruvate kinase isozymes R/L: PKLR (118673208).
  Acetyl phosphate => Acetate. Acetyl phosphate + H2O <=> Acetate + Orthophosphate (R00317, EC 3.6.1.7). Catalysed by acylphosphatase: ACYP1 (118658204), ACYP2 (118669004).
  Acetyl-CoA => Acetate. Acetyl-CoA + H2O <=> CoA + Acetate (R00227, EC 3.1.2.1). Catalysed by acetyl-CoA hydrolase: ACOT12 (118656711).
  Acetate <=> Acetyl adenylate. ATP + Acetate <=> Diphosphate + Acetyl adenylate (R00316, EC 6.2.1.1). Catalysed by acetyl-CoA synthetase: ACSS1 (118662803), ACSS2 (118663749).
  Acetyl adenylate <=> Acetyl-CoA. Acetyl adenylate + CoA <=> AMP + Acetyl-CoA (R00236, EC 6.2.1.1). Catalysed by acetyl-CoA synthetase: ACSS1, ACSS2.
  Acetyl-CoA => Acetoacetyl-CoA. 2 Acetyl-CoA <=> CoA + Acetoacetyl-CoA (R00238, EC 2.3.1.9). Catalysed by acetyl-CoA C-acetyltransferase: ACAT2 (118659755), ACAT1 (118664412).
  (S)-Malate <=> Pyruvate. (S)-Malate + NAD+ <=> Pyruvate + CO2 + NADH + H+ (R00214, EC 1.1.1.38). Catalysed by malate dehydrogenase (oxaloacetate-decarboxylating): ME2 (118663204).
  Pyruvate => Oxaloacetate. ATP + Pyruvate + HCO3- <=> ADP + Orthophosphate + Oxaloacetate (R00344, EC 6.4.1.1). Catalysed by pyruvate carboxylase: PC (118665238).
  Acetyl-CoA => Malonyl-CoA. ATP + Acetyl-CoA + HCO3- <=> ADP + Orthophosphate + Malonyl-CoA (R00742, EC 6.4.1.2). Catalysed by acetyl-CoA carboxylase / biotin carboxylase 2: ACACB (118678332); acetyl-CoA carboxylase / biotin carboxylase 1: ACACA (118671691).
  (R)-Lactate => Pyruvate. (R)-Lactate + 2 Ferricytochrome c <=> Pyruvate + 2 Ferrocytochrome c + 2 H+ (R00197, EC 1.1.2.4). Catalysed by D-lactate dehydrogenase (cytochrome): LDHD (118674682).
  Phosphoenolpyruvate => Pyruvate. Nucleoside triphosphate + Pyruvate <=> NDP + Phosphoenolpyruvate (R02320, EC 2.7.1.40). Catalysed by pyruvate kinase: PKM; pyruvate kinase isozymes R/L: PKLR.
  Oxaloacetate <=> Phosphoenolpyruvate. GTP + Oxaloacetate <=> GDP + Phosphoenolpyruvate + CO2 (R00431, EC 4.1.1.32). Catalysed by phosphoenolpyruvate carboxykinase (GTP): PCK1 (118663538), PCK2 (118678882).
  Oxaloacetate <=> Phosphoenolpyruvate. ITP + Oxaloacetate <=> IDP + Phosphoenolpyruvate + CO2 (R00726, EC 4.1.1.32). Catalysed by phosphoenolpyruvate carboxykinase (GTP): PCK1, PCK2.
  (S)-Malate <=> Fumarate. (S)-Malate <=> Fumarate + H2O (R01082, EC 4.2.1.2). Catalysed by fumarate hydratase, class II: FH (118678831).
  (S)-Lactate <=> Pyruvate. (S)-Lactate + NAD+ <=> Pyruvate + NADH + H+ (R00703, EC 1.1.1.27). Catalysed by L-lactate dehydrogenase: LDHB (118651383), LDHAL6B (118660096), 118664257, LDHA (118664901), 118664903.
  Ethanol <=> Acetaldehyde. Ethanol + NADP+ <=> Acetaldehyde + NADPH + H+ (R00746, EC 1.1.1.2). Catalysed by alcohol dehydrogenase (NADP+): AKR1A1 (118676698).
  Acetaldehyde <=> Acetate. Acetaldehyde + NAD+ + H2O <=> Acetate + NADH + H+ (R00710, EC 1.2.1.3). Catalysed by aldehyde dehydrogenase (NAD+): ALDH3A2 (118649364), ALDH16A1 (118655366), ALDH1B1 (118667293), ALDH2 (118678500); aldehyde dehydrogenase family 9 member A1: ALDH9A1 (118672934); aldehyde dehydrogenase family 7 member A1: ALDH7A1 (118656151).
  Ethanol <=> Acetaldehyde. Ethanol + NAD+ <=> Acetaldehyde + NADH + H+ (R00754, EC 1.1.1.1). Catalysed by S-(hydroxymethyl)glutathione dehydrogenase / alcohol dehydrogenase: 118671686, 118675240; alcohol dehydrogenase 1/7: 118671713, ADH1C (118671718), 118671722; alcohol dehydrogenase 6: 118671709; alcohol dehydrogenase 4: 118671694, 118671696.
  (R)-S-Lactoylglutathione => (R)-Lactate. (R)-S-Lactoylglutathione + H2O <=> Glutathione + (R)-Lactate (R01736, EC 3.1.2.6). Catalysed by hydroxyacylglutathione hydrolase: HAGH (118656007).
  (R)-Lactaldehyde <=> Methylglyoxal. (R)-Lactaldehyde + NAD+ <=> Methylglyoxal + NADH + H+ (R02527, EC 1.1.1.79). Catalysed by glyoxylate/hydroxypyruvate reductase: GRHPR (118667307).
  (R)-S-Lactoylglutathione <=> Methylglyoxal. (R)-S-Lactoylglutathione <=> Glutathione + Methylglyoxal (R02530, EC 4.4.1.5). Catalysed by lactoylglutathione lyase: GLO1 (118660071).

Other genes on the map
  FAHD2A (118655224): fumarylacetoacetate hydrolase domain-containing protein 2A isoform X1 [K29029; EC 5.3.2.2]

Modules complete in this genome
  Pyruvate oxidation, pyruvate => acetyl-CoA (M00307)
